One subsystem of EMBL GEMs Sulfurospirillum multivorans DSM 12446, a genome-scale metabolic model of Sulfurospirillum multivorans DSM 12446: 5 reactions and 2 genes.
The model file names no subsystems; reactions are grouped by the subsystem or pathway that their identifiers have in BiGG, VMH, KEGG or MetaCyc, so a group may be only a fragment of its pathway.

- ATP + Deamino-NAD+ + L-Glutamine + H2O -> AMP + L-Glutamate + H+ + Nicotinamide adenine dinucleotide + Diphosphate in the cytosol. Nicotinate-mononucleotide adenylyltransferase (EC 6.3.5.1), encoded by WP_025344803.1.
- H2O + NMN -> Phosphate + N Ribosylnicotinamide C11H15N2O5 in the cytosol. Nicotinamide ribonucleotide phosphohydrolase (EC 3.1.3.5), encoded by WP_025344586.1.
- Phosphate + N Ribosylnicotinamide C11H15N2O5 <-> H+ + Nicotinamide + Alpha-D-Ribose 1-phosphate in the cytosol. Purine nucleoside phosphorylase (EC 2.4.2.1), no gene assigned.
- H+ + Nicotinate + Alpha-D-Ribose 1-phosphate -> Phosphate + Nicotinate D-ribonucleoside in the cytosol. Nucleotide phosphatase (EC 2.4.2.1), no gene assigned.
- ATP + Nicotinate D-ribonucleoside -> ADP + H+ + Nicotinate D-ribonucleotide in the cytosol. Nicotinate D-ribonucleotide synthase (ATP) (EC 2.7.1.173), encoded by WP_025344586.1.

Subsystem: NAD Metabolism